Organism: Cardamine hirsuta
Source: MapMan bin assignment (PLAZA 5.0)

Genes assigned to this bin (2):
- CARHR037670
- CARHR092510

MapMan bin: Cellular respiration > tricarboxylic acid cycle > 2-oxoglutarate dehydrogenase complex > dihydrolipoamide dehydrogenase component E3
Identifier: 2.3.4.3
Parent bin: Cellular respiration > tricarboxylic acid cycle > 2-oxoglutarate dehydrogenase complex
